Organism: Arthrobacter terricola. Proteins placed by automatic annotation (unreviewed entries).

Member: ribonucleoside-diphosphate reductase (EC 1.17.4.1). Genes: nrdF (E1809_04555, A0A4R5KVG7), nrdE (E1809_04560, A0A4R5KW85)
  a 2'-deoxyribonucleoside 5'-diphosphate + [thioredoxin]-disulfide + H2O = a ribonucleoside 5'-diphosphate + [thioredoxin]-dithiol [RHEA:23252]

Pathway: DNA replication (genetic information processing) in Arthrobacter terricola.
